# Ttf2
Organism: Mus musculus (translated from human by orthology)
Identifier: Q5NC05
Protein name: Transcription termination factor 2

Regulation collected from pathway and interaction resources:
1. Myc (Myc proto-oncogene protein) activates Ttf2 [SPIKE; PMID 17093053]
2. Signalling regulators without a cited paper, each activates Ttf2: Prkaca [KEGG, PhosphoNetworks, Wang]; Prkca [KEGG]; Tgfbr2 [Wang]
3. Ar (Androgen receptor) regulates transcription of Ttf2 [HTRIdb; PMID 20610535]
4. E2f4 (Transcription factor E2F4) regulates transcription of Ttf2 [HTRIdb, PAZAR, ReMap, DoRothEA confidence B; PMID 17531812]
5. Foxp3 (Forkhead box protein P3) regulates transcription of Ttf2 [HTRIdb; PMID 20554955]
6. Binding partners, no direction known: Clpb [HINT, HPRD, Lit-BM-17; PMID 12927788, 33961781, 26186194]; Drap1 [HPRD, SPIKE; PMID 12927788, 16713569]; Matr3 [HPRD, SPIKE; PMID 12927788, 16713569]; Skil [HPRD, SPIKE; PMID 15231748]; Smad1 [HPRD, SPIKE; PMID 15231748]; Smad7 [HPRD, SPIKE; PMID 15231748]; Tg [KEGG]; Tnip1 [HINT, HPRD, HuRI; PMID 12927788]